Path2Models BMID000000141272: Lysine degradation
Organism: Nitrosopumilus maritimus (strain SCM1)
2 reactions and 3 genes.
The model assigns no subsystems; reactions are grouped by the KEGG pathway of their KEGG reaction, so a group may be only a fragment of its pathway. Arrows are two-way because the pipeline did not curate directions.

1. Acetyl-CoA:acetyl-CoA C-acetyltransferase, EC 2.3.1.16, 2.3.1.9
   CoA + acetoacetyl-CoA(4-) <=> 2 acetyl-CoA(4-)  (intracellular)
   Genes: NMAR_RS08720

2. (S)-3-Hydroxybutanoyl-CoA hydro-lyase, EC 4.2.1.-, 4.2.1.116, 4.2.1.17, 4.2.1.55
   H2O + crotonoyl-CoA(4-) <=> (S)-3-hydroxybutanoyl-CoA(4-)  (intracellular)
   Genes: NMAR_RS07000 or MetaCyc_GI3J_1341_MONOMER

Genes: NMAR_RS08720, NMAR_RS07000, MetaCyc_GI3J_1341_MONOMER